Mild drought

Organism: Solanum tuberosum
Source: Plant Reactome R-STU-9928970

Inferred computationally, by protein orthology, from the curated rice pathway; names of forms and residue numbers follow that pathway's proteins.

Part of: Flowering under drought stress
Child pathways:
- Drought escape (DE) via ABA-dependent pathway
- Drought escape (DE) via ABA-independent pathway

Members (sub-pathways included) (11): LOC102577461, LOC102577925, LOC102580316, LOC102581652, LOC102582324, LOC102591655, LOC102597983, LOC102598089, PGSC0003DMG400019342, PGSC0003DMG400019518, PGSC0003DMG402010056